Protein homeostasis > ubiquitin-proteasome system > ubiquitin-fold protein conjugation > CULLIN-based E3 ubiquitin ligase activities > CUL1-based/SCF E3 ubiquitin ligase complexes > F-BOX regulatory substrate adaptor activities > substrate adaptor
Solanum tuberosum, MapMan bin assignment (Mercator4 v7, UniTato)

Identifier: 19.2.2.12.3.3.19
Parent bin: Protein homeostasis > ubiquitin-proteasome system > ubiquitin-fold protein conjugation > CULLIN-based E3 ubiquitin ligase activities > CUL1-based/SCF E3 ubiquitin ligase complexes > F-BOX regulatory substrate adaptor activities

Genes assigned to this bin (1):
- Soltu.DM.02G030480
